UMP biosynthesis via salvage pathway in Arboricoccus pini

Class: Pyrimidine metabolism. Proteins placed by automatic annotation (unreviewed entries).

Sub-pathway: UMP from uracil
Step 1 of 1: uracil phosphoribosyltransferase (EC 2.4.2.9). Genes: upp (SAMN07250955_11479, A0A212RTS3)
  UMP + diphosphate = 5-phospho-alpha-D-ribose 1-diphosphate + uracil [RHEA:13017]
